# Slc35d1
Organism: Rattus norvegicus (translated from human by orthology)
Identifier: A0A8I5ZPC4

Regulation collected from pathway and interaction resources:
- A0A0G2JSI8 regulates transcription of Slc35d1 [HTRIdb; PMID 20610535]
- Foxp3 regulates transcription of Slc35d1 [HTRIdb; PMID 20554955]